# Enzyme classification > EC_6 ligases > EC_6.2 ligase forming carbon-sulfur bond

Organism: Setaria viridis
Source: MapMan bin assignment (PLAZA 5.0)

Genes assigned to this bin (5):
- LOC117834130 (probable CoA ligase CCL6)
- LOC117848778 (long chain acyl-CoA synthetase 1)
- LOC117852053 (long chain acyl-CoA synthetase 4)
- LOC117854427 (long chain acyl-CoA synthetase 4)
- LOC117856080 (long chain acyl-CoA synthetase 4)

Identifier: 50.6.2
Parent bin: Enzyme classification > EC_6 ligases
